Organism: Siansivirga zeaxanthinifaciens CC-SAMT-1. Proteins placed by automatic annotation (unreviewed entries).

Member: beta-ketoacyl-[acyl-carrier-protein] synthase III (EC 2.3.1.180). Genes: fabH (AW14_04915, A0A0C5W7E0), fabH (AW14_07025, A0A0C5WKS7)
  malonyl-[ACP] + acetyl-CoA + H(+) = 3-oxobutanoyl-[ACP] + CO2 + CoA [RHEA:12080]
Member: 3-oxoacyl-[acyl-carrier-protein] reductase (EC 1.1.1.100). Genes: AW14_12025 (A0A0C5WN43)
  a (3R)-hydroxyacyl-[ACP] + NADP(+) = a 3-oxoacyl-[ACP] + NADPH + H(+) [RHEA:17397]
Member: beta-ketoacyl-[acyl-carrier-protein] synthase I (EC 2.3.1.41); beta-ketoacyl-[acyl-carrier-protein] synthase II (EC 2.3.1.179). Genes: AW14_04730 (A0A0C5WJW9)
  a fatty acyl-[ACP] + malonyl-[ACP] + H(+) = a 3-oxoacyl-[ACP] + holo-[ACP] + CO2 [RHEA:22836]
  (9Z)-hexadecenoyl-[ACP] + malonyl-[ACP] + H(+) = 3-oxo-(11Z)-octadecenoyl-[ACP] + holo-[ACP] + CO2 [RHEA:55040]
Other members. Genes: acpP (AW14_04735, A0A0C5VV76), AW14_04910 (A0A0C5W9S3)

Pathway: fatty acid biosynthesis (lipid metabolism) in Siansivirga zeaxanthinifaciens CC-SAMT-1.
